# Multi-process regulation > phosphatidylinositol and inositol phosphate system > biosynthesis > phosphatidylinositol kinase activities

Organism: Setaria viridis
Source: MapMan bin assignment (PLAZA 5.0)

Multi-process regulation > phosphatidylinositol and inositol phosphate system > biosynthesis > phosphatidylinositol kinase activities > phosphatidylinositol 3-kinase (VPS34) (3):
LOC117860576, Sevir.6G111800, Sevir.6G111850

Multi-process regulation > phosphatidylinositol and inositol phosphate system > biosynthesis > phosphatidylinositol kinase activities > phosphatidylinositol 4-kinase activities (11):
LOC117851670, LOC117843928, LOC117852873, LOC117866528, LOC117866455, LOC117848173, LOC117838476, LOC117861357, Sevir.6G184550, LOC117847148, LOC117854593

Multi-process regulation > phosphatidylinositol and inositol phosphate system > biosynthesis > phosphatidylinositol kinase activities > phosphatidylinositol 4-phosphate 5-kinase (PIP5K) (9):
- LOC117833229 (phosphatidylinositol 4-phosphate 5-kinase 6)
- LOC117838306 (phosphatidylinositol 4-phosphate 5-kinase 9)
- LOC117838968 (phosphatidylinositol 4-phosphate 5-kinase 1)
- LOC117835709 (phosphatidylinositol 4-phosphate 5-kinase 4)
- LOC117835881 (phosphatidylinositol 4-phosphate 5-kinase 2)
- LOC140221399 (phosphatidylinositol 4-phosphate 5-kinase 6-like)
- LOC117845716 (phosphatidylinositol 4-phosphate 5-kinase 6)
- LOC117836151 (phosphatidylinositol 4-phosphate 5-kinase 1)
- LOC117853125 (phosphatidylinositol 4-phosphate 5-kinase 9)

Multi-process regulation > phosphatidylinositol and inositol phosphate system > biosynthesis > phosphatidylinositol kinase activities > phosphatidylinositol 3-phosphate 5-kinase (FAB1) (9):
- LOC117859581 (putative 1-phosphatidylinositol-3-phosphate 5-kinase FAB1C)
- LOC117851286 (putative 1-phosphatidylinositol-3-phosphate 5-kinase FAB1C)
- LOC117856736 (putative 1-phosphatidylinositol-3-phosphate 5-kinase FAB1D)
- LOC117849813 (putative 1-phosphatidylinositol-3-phosphate 5-kinase FAB1D)
- LOC117843673 (putative 1-phosphatidylinositol-3-phosphate 5-kinase FAB1D)
- LOC117862016 (1-phosphatidylinositol-3-phosphate 5-kinase FAB1B)
- LOC117842797 (putative 1-phosphatidylinositol-3-phosphate 5-kinase FAB1C)
- LOC117852264 (1-phosphatidylinositol-3-phosphate 5-kinase FAB1B)
- LOC117862116 (putative 1-phosphatidylinositol-3-phosphate 5-kinase FAB1D)

Multi-process regulation > phosphatidylinositol and inositol phosphate system > biosynthesis > phosphatidylinositol kinase activities > phosphatidylinositol 3,5-bisphosphate biosynthesis scaffold protein (VAC14) (1):
LOC117837936

Identifier: 27.5.1.4
Parent bin: Multi-process regulation > phosphatidylinositol and inositol phosphate system > biosynthesis
Child terms with annotated genes: Multi-process regulation > phosphatidylinositol and inositol phosphate system > biosynthesis > phosphatidylinositol kinase activities > phosphatidylinositol 3-kinase (VPS34) (3); Multi-process regulation > phosphatidylinositol and inositol phosphate system > biosynthesis > phosphatidylinositol kinase activities > phosphatidylinositol 4-kinase activities (11); Multi-process regulation > phosphatidylinositol and inositol phosphate system > biosynthesis > phosphatidylinositol kinase activities > phosphatidylinositol 4-phosphate 5-kinase (PIP5K) (9); Multi-process regulation > phosphatidylinositol and inositol phosphate system > biosynthesis > phosphatidylinositol kinase activities > phosphatidylinositol 3-phosphate 5-kinase (FAB1) (9); Multi-process regulation > phosphatidylinositol and inositol phosphate system > biosynthesis > phosphatidylinositol kinase activities > phosphatidylinositol 3,5-bisphosphate biosynthesis scaffold protein (VAC14) (1)
